# RNA processing > pre-mRNA splicing > U2-type-intron-specific major spliceosome > U2 small nuclear ribonucleoprotein particle (snRNP) > snRNP-associated protein (SR140)

Organism: Ceratophyllum demersum
Source: MapMan bin assignment (PLAZA 5.0)

Genes assigned to this bin (3):
- CDE02G3539
- CDE02G0333
- CDE05G2090

Identifier: 16.2.1.2.10
Parent bin: RNA processing > pre-mRNA splicing > U2-type-intron-specific major spliceosome > U2 small nuclear ribonucleoprotein particle (snRNP)
